Dimethylallyl diphosphate biosynthesis in Puia dinghuensis

Class: Isoprenoid biosynthesis. Proteins placed by automatic annotation (unreviewed entries).

Other members. Genes: idi (GCM10011511_34800, A0A8J2UF91)
